L-isoleucine biosynthesis in Oryza glumipatula

Class: Amino-acid biosynthesis. Proteins placed by automatic annotation (unreviewed entries).

Sub-pathway: 2-oxobutanoate from L-threonine
Step 1 of 1: threonine ammonia-lyase (EC 4.3.1.19). Genes: OGLUM03G32030 (A0A0D9ZCE7)
  L-threonine = 2-oxobutanoate + NH4(+) [RHEA:22108]

Sub-pathway: L-isoleucine from 2-oxobutanoate
Step 1 of 4: acetolactate synthase (EC 2.2.1.6). Genes: OGLUM02G18120 (A0A0D9YSQ6), OGLUM04G10260 (A0A0D9ZK08)
  2 pyruvate + H(+) = (2S)-2-acetolactate + CO2 [RHEA:25249]
Step 2 of 4: ketol-acid reductoisomerase (NADP(+)) (EC 1.1.1.86); ketol-acid reductoisomerase [NAD(P)(+)] (EC 1.1.1.383). Genes: OGLUM01G28640 (A0A0D9YCI2), OGLUM05G28210 (A0A0E0A338)
  (2R)-2,3-dihydroxy-3-methylbutanoate + NADP(+) = (2S)-2-acetolactate + NADPH + H(+) [RHEA:22068]
  (2R,3R)-2,3-dihydroxy-3-methylpentanoate + NADP(+) = (S)-2-ethyl-2-hydroxy-3-oxobutanoate + NADPH + H(+) [RHEA:13493]
Step 3 of 4: dihydroxy-acid dehydratase (EC 4.2.1.9). Genes: OGLUM08G25030 (A0A0E0AYX6)
  (2R)-2,3-dihydroxy-3-methylbutanoate = 3-methyl-2-oxobutanoate + H2O [RHEA:24809]
  (2R,3R)-2,3-dihydroxy-3-methylpentanoate = (S)-3-methyl-2-oxopentanoate + H2O [RHEA:27694]

Not placed at a step:
Other members. Genes: OGLUM02G23970 (A0A0D9YUS3), OGLUM11G08310 (A0A0E0BHD0)
